N(7)-methylguanine-tRNA biosynthesis in Roseivirga misakiensis

Class: tRNA modification. Proteins placed by automatic annotation (unreviewed entries).

Member: tRNA (guanine(46)-N(7))-methyltransferase (EC 2.1.1.33). Genes: trmB (BFP71_14405, A0A1E5SZT7)
  guanosine(46) in tRNA + S-adenosyl-L-methionine = N(7)-methylguanosine(46) in tRNA + S-adenosyl-L-homocysteine [RHEA:42708]
